Carbohydrate-active enzymes of one genome, by CAZy family (locus or protein name [GenBank protein]).
Glycoside Hydrolases (GH) in 37 proteins; GlycosylTransferases (GT) in 43 proteins; Polysaccharide Lyases (PL) in 6 proteins; Carbohydrate Esterases (CE) in 3 proteins; Carbohydrate-Binding Modules (CBM) in 8 proteins

GH1 (4): ACIOG3_04750 [XKE17264.1]; ACIOG3_13110 [XKE15159.1]; ACIOG3_13650 [XKE15258.1]; ACIOG3_06300 [XKE17546.1]
GH2 (1): ACIOG3_08390 [XKE18312.1]
GH3 (2): ACIOG3_17325 [XKE15925.1]; ACIOG3_12015 (NagZ) [XKE14961.1]
GH4 (2): ACIOG3_14500 [XKE15414.1]; ACIOG3_00985 [XKE16595.1]
GH5 (1): ACIOG3_16305 [XKE15740.1]
GH8 (1): ACIOG3_00445 (BcsZ) [XKE16496.1]
GH13 (3): ACIOG3_08850 (AmyA) [XKE17992.1]; ACIOG3_00075 [XKE16429.1]; ACIOG3_17795 (TreC) [XKE16013.1]
GH19 (2): ACIOG3_16490 [XKE15772.1]; ACIOG3_16450 [XKE15764.1]
GH20 (1): ACIOG3_06590 [XKE17594.1]
GH23 (4): ACIOG3_11300 [XKE14829.1]; ACIOG3_02870 (SltY) [XKE16927.1]; ACIOG3_05055 (MltF) [XKE17320.1]; ACIOG3_15810 (MltC) [XKE15650.1]
GH23+CBM50+CBM50 (1): ACIOG3_04515 (MltD) [XKE18270.1]
GH24 (1): ACIOG3_03945 [XKE17126.1]
GH31 (1): ACIOG3_15370 [XKE15568.1]
GH73 (1): ACIOG3_08570 (FlgJ) [XKE17947.1]
GH77 (1): ACIOG3_00775 (MalQ) [XKE16558.1]
GH102 (1): ACIOG3_15100 (MltA) [XKE15522.1]
GH103 (2): ACIOG3_09535 [XKE18112.1]; ACIOG3_06235 (MltB) [XKE17533.1]
GH171 (1): ACIOG3_17315 [XKE15923.1]
GH186 (1): ACIOG3_12250 [XKE18369.1]
GT2 (10): ACIOG3_12245 (MdoH) [XKE15003.1]; ACIOG3_11165 (ArnC) [XKE14808.1]; ACIOG3_13965 [XKE15316.1]; ACIOG3_08810 [XKE18320.1]; ACIOG3_13960 [XKE15315.1]; ACIOG3_09055 (PgaC) [XKE18024.1]; ACIOG3_00695 [XKE16543.1]; ACIOG3_04040 [XKE17144.1]; ACIOG3_19555 [XKE16318.1]; ACIOG3_00435 (BcsA) [XKE16495.1]
GT4 (7): ACIOG3_13955 [XKE15314.1]; ACIOG3_14590 [XKE15430.1]; ACIOG3_14570 [XKE15426.1]; ACIOG3_13935 [XKE15310.1]; ACIOG3_02690 [XKE16895.1]; ACIOG3_14565 [XKE15425.1]; ACIOG3_13950 [XKE15313.1]
GT5 (1): ACIOG3_00735 (GlgA) [XKE18454.1]
GT9 (4): ACIOG3_19540 (RfaF) [XKE16315.1]; ACIOG3_19545 (RfaC) [XKE16316.1]; ACIOG3_01075 [XKE16612.1]; ACIOG3_02640 (RfaQ) [XKE16885.1]
GT19 (1): ACIOG3_14940 (LpxB) [XKE15490.1]
GT26 (1): ACIOG3_18985 (WecG) [XKE16222.1]
GT28 (1): ACIOG3_03250 (MurG) [XKE16999.1]
GT30 (1): ACIOG3_19550 (WaaA) [XKE16317.1]
GT35 (2): ACIOG3_00740 (GlgP) [XKE16551.1]; ACIOG3_00770 (MalP) [XKE16557.1]
GT51 (4): ACIOG3_00885 (MrcA) [XKE16579.1]; ACIOG3_05205 (PbpC) [XKE17348.1]; ACIOG3_17615 (MtgA) [XKE15978.1]; ACIOG3_03520 (MrcB) [XKE17046.1]
GT56 (1): ACIOG3_18995 [XKE16224.1]
GT83 (1): ACIOG3_11150 (ArnT) [XKE14805.1]
GT84+GH189+GH94 (1): ACIOG3_14490 [XKE15412.1]
GT119 (2): ACIOG3_06410 (MrdB) [XKE17565.1]; ACIOG3_03245 (FtsW) [XKE16998.1]
GT120 (1): ACIOG3_18990 (WzyE) [XKE16223.1]
GT121 (2): ACIOG3_02645 (Waal-pS) [XKE16886.1]; ACIOG3_11905 [XKE18363.1]
GT122 (1): ACIOG3_14580 [XKE15428.1]
GTnc (2): ACIOG3_14585 [XKE15429.1]; ACIOG3_02705 [XKE16898.1]
PL2 (2): ACIOG3_00465 [XKE16500.1]; ACIOG3_11355 [XKE14840.1]
PL17 (1): ACIOG3_02240 [XKE16816.1]
PL22 (1): ACIOG3_11405 (OgL) [XKE14850.1]
PL38 (2): ACIOG3_02270 [XKE16821.1]; ACIOG3_02245 [XKE18240.1]
CE4+GH153 (1): ACIOG3_09050 (PgaB) [XKE18023.1]
CE9 (1): ACIOG3_06560 (NagA) [XKE17588.1]
CE11 (1): ACIOG3_03280 (LpxC) [XKE17004.1]
CBM34+GH13 (1): ACIOG3_14400 (MalZ) [XKE15396.1]
CBM48+GH13 (2): ACIOG3_00725 (GlgX) [XKE16549.1]; ACIOG3_00720 (GlgB) [XKE16548.1]
CBM50 (3): ACIOG3_09200 (ActS) [XKE18328.1]; ACIOG3_04055 (NlpD) [XKE18262.1]; ACIOG3_09440 (MepM) [XKE18095.1]
CBM50+CBM50 (1): ACIOG3_01845 (AmiB) [XKE18232.1]

Together, these records describe Yersinia rochesterensis SCPM-O-B-3988 (674).